Organism: Erigeron canadensis
Source: MapMan bin assignment (PLAZA 5.0)

Genes assigned to this bin (1):
- ECA232G2493

MapMan bin: Protein biosynthesis > ribosome biogenesis > small ribosomal subunit (SSU) > SSU processome > pre-40S ribosomal subunit nuclear assembly > MPP10 module > assembly factor (Mpp10)
Identifier: 17.1.3.2.1.1.3
Parent bin: Protein biosynthesis > ribosome biogenesis > small ribosomal subunit (SSU) > SSU processome > pre-40S ribosomal subunit nuclear assembly > MPP10 module
